Tetrahydrofolate biosynthesis in Melghirimyces thermohalophilus

Class: Cofactor biosynthesis. Proteins placed by automatic annotation (unreviewed entries).

Sub-pathway: 2-amino-4-hydroxy-6-hydroxymethyl-7,8-dihydropteridine diphosphate from 7,8-dihydroneopterin triphosphate
Step 3 of 4: dihydroneopterin aldolase (EC 4.1.2.25). Genes: SAMN04488112_11963 (A0A1G6Q533)
  7,8-dihydroneopterin = 6-hydroxymethyl-7,8-dihydropterin + glycolaldehyde [RHEA:10540]
Step 4 of 4: 2-amino-4-hydroxy-6-hydroxymethyldihydropteridine diphosphokinase (EC 2.7.6.3). Genes: SAMN04488112_11964 (A0A1G6Q332)
  6-hydroxymethyl-7,8-dihydropterin + ATP = (7,8-dihydropterin-6-yl)methyl diphosphate + AMP + H(+) [RHEA:11412]

Sub-pathway: 7,8-dihydrofolate from 2-amino-4-hydroxy-6-hydroxymethyl-7,8-dihydropteridine diphosphate and 4-aminobenzoate
Step 1 of 2: dihydropteroate synthase (EC 2.5.1.15). Genes: SAMN04488112_11962 (A0A1G6Q387)
  (7,8-dihydropterin-6-yl)methyl diphosphate + 4-aminobenzoate = 7,8-dihydropteroate + diphosphate [RHEA:19949]
